geranylgeranyl diphosphate biosynthesis

Organism: Brassica oleracea var. capitata
Source: Boleracea_capitataCyc enzyme list, placed on PMN pathways by enzyme name (computationally predicted pathway/genome database)

Identifier: PWY-5120
Synonyms: GGPP biosynthesis
Pathway class: Geranylgeranyl Diphosphate Biosynthesis
Part of: superpathway of phylloquinol biosynthesis; superpathway of geranylgeranyldiphosphate biosynthesis I (via mevalonate); superpathway of geranylgeranyl diphosphate biosynthesis II (via MEP)
Linked pathways: (2E,6E)-farnesyl diphosphate -> trans, trans-farnesyl diphosphate biosynthesis
Evidence in the reference record: computational

Summary (from the reference record of this pathway):
General Information: Geranylgeranyl pyrophosphate (GGPP) is a crucial compound involved in the biosynthesis of a variety of terpenoids including chlorophylls, carotenoids, tocopherols, plastoquinones, and the plant hormones gibberellin and abscisic acid [PMID 12427975]. Moreover, GGPP is also used in posttranslational modifications of proteins (geranylgeranylation) which is important for membrane adhesion as well as the function of some proteins [PMID 11500541, 16183844]. In plants, GGPP is synthesized in two compartments at least: the cytosol and plastids. In both these compartments the formation of GGPP from isopentenyl pyrophosphate (IPP) and dimethylallyl pyrophosphate (DMAPP) is achieved through the same sequence of reactions, but the origin of the IPP and DMAPP differs. In the plastid, these compounds come from the methylerythritol phosphate pathway I whereas in the cytosol, they come from the mevalonate pathway I. The metabolic fate of GGPP also differs in the two compartments. Cytosolic GGPP is primarily used for protein geranylgeranylation whereas plastidic GGPP is used as an input into many important metabolic pathways [PMID 12427975].

Reaction steps:
1. (2E,6E)-farnesyl diphosphate + 3-methylbut-3-en-1-yl diphosphate => geranylgeranyl diphosphate + diphosphate (EC 2.5.1.29; FARNESYLTRANSTRANSFERASE-RXN)
   enzyme: geranylgeranyl diphosphate synthase, encoded by Bol045796, Bol025714, Bol038277, Bol005099, Bol027478, Bol028967

Genes (6): Bol045796, Bol025714, Bol038277, Bol005099, Bol027478, Bol028967
